RNA Polymerase III Transcription

Organism: Gallus gallus
Source: Reactome R-GGA-74158; GO: transcription by RNA polymerase III (GO:0006383)

Inferred computationally, by protein orthology, from the curated human pathway; names of forms and residue numbers follow that pathway's proteins.

References, PMID: 11040218, 11121026, 9308965

Parent pathway: Gene expression (Transcription)
Sub-pathways:
- RNA Polymerase III Transcription Initiation

Genes (sub-pathways included) (17): BDP1, BRF1, BRF2, GTF3A, GTF3C1, GTF3C2, GTF3C3, GTF3C5, GTF3C6, LOC121111906, POU2F1, RCJMB04_31k8, SNAPC1, SNAPC3, SNAPC4, TBP, ZNF143